Organism: Perkinsus marinus ATCC 50983. Proteins placed by automatic annotation (unreviewed entries).

Sub-pathway: NAD(+) from deamido-NAD(+) (L-Gln route)
Step 1 of 1: NAD(+) synthase (glutamine-hydrolyzing) (EC 6.3.5.1). Genes: Pmar_PMAR000862 (C5KXU3), Pmar_PMAR027966 (C5LDI7), Pmar_PMAR016911 (C5LXB9)
  deamido-NAD(+) + L-glutamine + ATP + H2O = L-glutamate + AMP + diphosphate + NAD(+) + H(+) [RHEA:24384]

Sub-pathway: nicotinate D-ribonucleotide from nicotinate
Step 1 of 1: nicotinate phosphoribosyltransferase (EC 6.3.4.21). Genes: Pmar_PMAR006449 (C5K9Q3), Pmar_PMAR021128 (C5KGH3), Pmar_PMAR028460 (C5L1V3), Pmar_PMAR000401 (C5L4C4), Pmar_PMAR007689 (C5LMV2), Pmar_PMAR023148 (C5LN05), Pmar_PMAR018334 (C5LVU0)
  5-phospho-alpha-D-ribose 1-diphosphate + nicotinate + ATP + H2O = nicotinate beta-D-ribonucleotide + ADP + phosphate + diphosphate [RHEA:36163]

Not placed at a step:
Other members. Genes: Pmar_PMAR005184 (C5KAV3), Pmar_PMAR026505 (C5LDQ7)

Pathway: NAD(+) biosynthesis (cofactor biosynthesis) in Perkinsus marinus ATCC 50983.
